fructose 2,6-bisphosphate biosynthesis

Organism: Ricinus communis
Source: CastorbeanCyc enzyme list, placed on PMN pathways by enzyme name (computationally predicted pathway/genome database)

Identifier: PWY66-423
Pathway class: Metabolic Regulator Biosynthesis
Evidence in the reference record: computational

Summary (from the reference record of this pathway):
General Background Fructose-2,6-bisphosphate is a potent allosteric regulator with dual simultaneous functions. It is an activator of phosphofructokinase and an inhibitor of fructose-1,6-bisphosphatase, the key rate-limiting enzymes of glycolysis and gluconeogenesis, respectively [PMID 1657152, 8393580, 7574501]. In plants β-D-fructose 2,6-bisphosphate is a key regulator of primary carbohydrate metabolism in photosynthetic tissues [PMID 10899575]. An increased concentration of intracellular β-D-fructose 2,6-bisphosphate increases glycolytic flux, while at low concentrations of the metabolite, there is a net increase in gluconeogenic flux [PMID 12379646]. The metabolic role of β-D-fructose 2,6-bisphosphate has great potential for therapeutic intervention in type II diabetes [PMID 11165514]. About this Pathway Mammals and plants have bifunctional 6-phosphofructo-2-kinase/fructose-2,6-bisphosphatases (PFK/FBPases) that catalyze both the synthesis and degradation of β-D-fructose 2,6-bisphosphate due to two independent catalytic domains in a single polypeptide chain. The kinase domain is localized within the amino-terminal part of the enzyme, and the bisphosphatase domain is in the carboxy-terminal region [PMID 16839880].TIGAR, a novel p53-inducible protein, only catalyzes the dephosphorylation of β-D-fructose 2,6-bisphosphate. In fungi two different enzymes catalyze the two functions. It has been suggested that the primary role of the enzyme is protection against oxidative stress [PMID 16839880]. It increases flux through gluconeogenesis, which increases the isomerization of β-D-fructofuranose 6-phosphate to D-glucopyranose 6-phosphate. The latter metabolite is diverted into the pentose phosphate pathway resulting in the generation of NADPH required for glutathione-peroxide redox reactions and glutathione-glutaredoxin redox reactions and production of glutathione, an important anti-oxidant.

Steps:
1. H2O + β-D-fructose 2,6-bisphosphate => phosphate + β-D-fructofuranose 6-phosphate (EC 3.1.3.46; 3.1.3.46-RXN)
   enzyme: fructose-2,6-bisphosphatase, encoded by 30131.T000149, 30189.T000036, 30455.T000002
   follows step 2
2. β-D-fructofuranose 6-phosphate + ATP => H+ + β-D-fructose 2,6-bisphosphate + ADP (EC 2.7.1.105; 6-PHOSPHOFRUCTO-2-KINASE-RXN)
   enzyme: fructose-6P, 2 kinase, encoded by 30189.T000036

Genes (3): 30131.T000149, 30189.T000036, 30455.T000002
